# RNA biosynthesis (part 1 of 2)

Organism: Actinidia chinensis
Source: MapMan bin assignment (PLAZA 5.0)

RNA biosynthesis > DNA-dependent RNA polymerase (Pol) complexes (31):
Actinidia01884 Actinidia02193 Actinidia02276 Actinidia02484 Actinidia03765 Actinidia04257 Actinidia04482 Actinidia05632 Actinidia05821 Actinidia08293 Actinidia09272 Actinidia09359 Actinidia09433 Actinidia10520 Actinidia11447 Actinidia13364 Actinidia17401 Actinidia17402 Actinidia19401 Actinidia21520 Actinidia23914 Actinidia25120 Actinidia27104 Actinidia27966 Actinidia29769
Actinidia30054 Actinidia31809 Actinidia32316 Actinidia39170 Actinidia39431 Actinidia40090

RNA biosynthesis > RNA polymerase I-dependent transcription (10):
- Actinidia00472
- Actinidia19175
- Actinidia19875
- Actinidia20762
- Actinidia21779
- Actinidia28753
- Actinidia31897
- Actinidia32167
- Actinidia34779
- Actinidia38907

RNA biosynthesis > RNA polymerase II-dependent transcription (241):
Actinidia16593 Actinidia32123 Actinidia12745 Actinidia31761 Actinidia23918 Actinidia04089 Actinidia21206 Actinidia01590 Actinidia10186 Actinidia29922 Actinidia38471 Actinidia01522 Actinidia00512 Actinidia35501 Actinidia22502 Actinidia34426 Actinidia08882 Actinidia03314 Actinidia13189 Actinidia03321 Actinidia08074 Actinidia07581 Actinidia00731 Actinidia39258 Actinidia17118
Actinidia13246 Actinidia30652 Actinidia39082 Actinidia19254 Actinidia11473 Actinidia15787 Actinidia22297 Actinidia04370 Actinidia33972 Actinidia30194 Actinidia19274 Actinidia21415 Actinidia22480 Actinidia24370 Actinidia19386 Actinidia37514 Actinidia36201 Actinidia07301 Actinidia28364 Actinidia22356 Actinidia03040 Actinidia02323 Actinidia17454 Actinidia06945 Actinidia33398
Actinidia32097 Actinidia05921 Actinidia30711 Actinidia04550 Actinidia34523 Actinidia29801 Actinidia16688 Actinidia17799 Actinidia01032 Actinidia34525 Actinidia15288 Actinidia11993 Actinidia18374 Actinidia25237 Actinidia18603 Actinidia07670 Actinidia26604 Actinidia14251 Actinidia08927 Actinidia29923 Actinidia36818 Actinidia18027 Actinidia09142 Actinidia05482 Actinidia05613
Actinidia28954 Actinidia26870 Actinidia05249 Actinidia03659 Actinidia21716 Actinidia10788 Actinidia25495 Actinidia02782 Actinidia07718 Actinidia04317 Actinidia05616 Actinidia01893 Actinidia14138 Actinidia19722 Actinidia37353 Actinidia16231 Actinidia07873 Actinidia12281 Actinidia31634 Actinidia38179 Actinidia04291 Actinidia22986 Actinidia29656 Actinidia00385 Actinidia14860
Actinidia20541 Actinidia14925 Actinidia13287 Actinidia34721 Actinidia08180 Actinidia25779 Actinidia10010 Actinidia00114 Actinidia37888 Actinidia19492 Actinidia34370 Actinidia24932 Actinidia32626 Actinidia04835 Actinidia32827 Actinidia08776 Actinidia11301 Actinidia22207 Actinidia03316 Actinidia18952 Actinidia16360 Actinidia13640 Actinidia03570 Actinidia03480 Actinidia20014
Actinidia26923 Actinidia05979 Actinidia21792 Actinidia37365 Actinidia05611 Actinidia38472 Actinidia40498 Actinidia38234 Actinidia23548 Actinidia24486 Actinidia16426 Actinidia25236 Actinidia22682 Actinidia22092 Actinidia17445 Actinidia38617 Actinidia30161 Actinidia32191 Actinidia21652 Actinidia00838 Actinidia05483 Actinidia32207 Actinidia40137 Actinidia24318 Actinidia27285
Actinidia20794 Actinidia38813 Actinidia22246 Actinidia28033 Actinidia03012 Actinidia23125 Actinidia31032 Actinidia39269 Actinidia37856 Actinidia11233 Actinidia40197 Actinidia21955 Actinidia21997 Actinidia14539 Actinidia40463 Actinidia00913 Actinidia38334 Actinidia28902 Actinidia30651 Actinidia01692 Actinidia38202 Actinidia20727 Actinidia01328 Actinidia05442 Actinidia23765
Actinidia25661 Actinidia14933 Actinidia19617 Actinidia10511 Actinidia08806 Actinidia07431 Actinidia05370 Actinidia21882 Actinidia40196 Actinidia35521 Actinidia39209 Actinidia13350 Actinidia23469 Actinidia01896 Actinidia02701 Actinidia26399 Actinidia37847 Actinidia20904 Actinidia36856 Actinidia07005 Actinidia16192 Actinidia02700 Actinidia23218 Actinidia25877 Actinidia37853
Actinidia36729 Actinidia12433 Actinidia23525 Actinidia01895 Actinidia14057 Actinidia11900 Actinidia07783 Actinidia32806 Actinidia34783 Actinidia14152 Actinidia15378 Actinidia35818 Actinidia32208 Actinidia33769 Actinidia09543 Actinidia07118 Actinidia15709 Actinidia06580 Actinidia21008 Actinidia21317 Actinidia31038 Actinidia25662 Actinidia18598 Actinidia09461 Actinidia16743
Actinidia22385 Actinidia16519 Actinidia15886 Actinidia12138 Actinidia16346 Actinidia37120 Actinidia39703 Actinidia38258 Actinidia05218 Actinidia11880 Actinidia39547 Actinidia02027 Actinidia26030 Actinidia23117 Actinidia18272 Actinidia36126

RNA biosynthesis > RNA polymerase III-dependent transcription (27):
Actinidia00189, Actinidia00913, Actinidia01110, Actinidia02459, Actinidia03123, Actinidia05615, Actinidia07964, Actinidia12113, Actinidia13588, Actinidia14945, Actinidia15243, Actinidia15994, Actinidia16231, Actinidia17974, Actinidia18400, Actinidia20856, Actinidia21939, Actinidia22092, Actinidia29921, Actinidia32183, Actinidia35828, Actinidia36545, Actinidia36689, Actinidia37353, Actinidia37868,
Actinidia38617, Actinidia39015

RNA biosynthesis > transcriptional regulation (2461):
Actinidia16196, Actinidia05553, Actinidia20286, Actinidia29924, Actinidia22518, Actinidia23647, Actinidia05562, Actinidia05382, Actinidia37282, Actinidia17083, Actinidia05897, Actinidia04324, Actinidia34004, Actinidia02761, Actinidia03443, Actinidia13491, Actinidia26001, Actinidia09951, Actinidia25262, Actinidia00532, Actinidia17862, Actinidia37991, Actinidia29080, Actinidia10843, Actinidia15546,
Actinidia14311, Actinidia23254, Actinidia16177, Actinidia25529, Actinidia33597, Actinidia24274, Actinidia27445, Actinidia22588, Actinidia09348, Actinidia29957, Actinidia39800, Actinidia04026, Actinidia02178, Actinidia37870, Actinidia25345, Actinidia01602, Actinidia02229, Actinidia21356, Actinidia05659, Actinidia21789, Actinidia24759, Actinidia15600, Actinidia19398, Actinidia05011, Actinidia03604,
Actinidia15575, Actinidia00670, Actinidia20248, Actinidia20296, Actinidia25799, Actinidia35041, Actinidia22996, Actinidia21702, Actinidia33122, Actinidia28238, Actinidia05582, Actinidia15406, Actinidia22926, Actinidia19961, Actinidia20569, Actinidia27080, Actinidia40155, Actinidia33462, Actinidia11814, Actinidia24973, Actinidia22590, Actinidia11054, Actinidia05543, Actinidia32994, Actinidia35461,
Actinidia16540, Actinidia20388, Actinidia34392, Actinidia30994, Actinidia14141, Actinidia39811, Actinidia36096, Actinidia21519, Actinidia30636, Actinidia09453, Actinidia15833, Actinidia27861, Actinidia31771, Actinidia33614, Actinidia07265, Actinidia34569, Actinidia24225, Actinidia02436, Actinidia11318, Actinidia37477, Actinidia36367, Actinidia14810, Actinidia09108, Actinidia12193, Actinidia20459,
Actinidia02834, Actinidia05246, Actinidia32465, Actinidia11219, Actinidia08583, Actinidia01170, Actinidia00668, Actinidia28027, Actinidia23158, Actinidia35867, Actinidia16467, Actinidia05308, Actinidia06533, Actinidia22725, Actinidia23175, Actinidia16377, Actinidia05158, Actinidia37131, Actinidia05888, Actinidia18362, Actinidia16584, Actinidia16382, Actinidia01297, Actinidia31061, Actinidia00367,
Actinidia38060, Actinidia27327, Actinidia16407, Actinidia24239, Actinidia30868, Actinidia14500, Actinidia04172, Actinidia01677, Actinidia36613, Actinidia00465, Actinidia16869, Actinidia14102, Actinidia28507, Actinidia00690, Actinidia13368, Actinidia24811, Actinidia14475, Actinidia37318, Actinidia04618, Actinidia05277, Actinidia13658, Actinidia29172, Actinidia24134, Actinidia32939, Actinidia26627,
Actinidia38998, Actinidia18550, Actinidia18414, Actinidia05769, Actinidia14589, Actinidia12018, Actinidia07995, Actinidia35241, Actinidia24053, Actinidia01733, Actinidia35226, Actinidia00533, Actinidia09611, Actinidia23504, Actinidia19427, Actinidia20294, Actinidia17313, Actinidia32515, Actinidia31957, Actinidia11941, Actinidia12713, Actinidia31108, Actinidia15373, Actinidia20011, Actinidia26036,
Actinidia16336, Actinidia10748, Actinidia32863, Actinidia02156, Actinidia05230, Actinidia20447, Actinidia15529, Actinidia12515, Actinidia22135, Actinidia00434, Actinidia19332, Actinidia36712, Actinidia06448, Actinidia14043, Actinidia39176, Actinidia11612, Actinidia07595, Actinidia09499, Actinidia38451, Actinidia20448, Actinidia15705, Actinidia08628, Actinidia16308, Actinidia16964, Actinidia38885,
Actinidia18002, Actinidia06120, Actinidia01659, Actinidia09777, Actinidia00136, Actinidia35067, Actinidia30846, Actinidia09360, Actinidia10956, Actinidia18667, Actinidia29093, Actinidia06099, Actinidia20097, Actinidia07706, Actinidia02179, Actinidia17778, Actinidia18906, Actinidia34028, Actinidia39866, Actinidia36836, Actinidia13744, Actinidia05721, Actinidia10236, Actinidia12066, Actinidia39470,
Actinidia16404, Actinidia08910, Actinidia20316, Actinidia00850, Actinidia26805, Actinidia38584, Actinidia38496, Actinidia20752, Actinidia24211, Actinidia07019, Actinidia02569, Actinidia16436, Actinidia08945, Actinidia29837, Actinidia00449, Actinidia01912, Actinidia04947, Actinidia24854, Actinidia37236, Actinidia18616, Actinidia09163, Actinidia01144, Actinidia03592, Actinidia34166, Actinidia38336,
Actinidia32918, Actinidia00225, Actinidia07363, Actinidia16374, Actinidia37055, Actinidia28811, Actinidia16671, Actinidia34428, Actinidia19098, Actinidia00441, Actinidia02545, Actinidia23830, Actinidia03360, Actinidia23778, Actinidia22738, Actinidia20206, Actinidia05856, Actinidia23663, Actinidia28343, Actinidia31793, Actinidia12268, Actinidia25693, Actinidia23898, Actinidia23015, Actinidia13280,
Actinidia26254, Actinidia02046, Actinidia18887, Actinidia29648, Actinidia13278, Actinidia06093, Actinidia08430, Actinidia20182, Actinidia27607, Actinidia11342, Actinidia38013, Actinidia23080, Actinidia22004, Actinidia18317, Actinidia24782, Actinidia34469, Actinidia12187, Actinidia06727, Actinidia10994, Actinidia08856, Actinidia05815, Actinidia07976, Actinidia22365, Actinidia25562, Actinidia22358,
Actinidia04135, Actinidia31497, Actinidia31058, Actinidia08992, Actinidia22184, Actinidia24046, Actinidia13003, Actinidia35418, Actinidia02883, Actinidia33915, Actinidia33457, Actinidia03816, Actinidia32249, Actinidia07139, Actinidia09539, Actinidia17558, Actinidia06092, Actinidia00775, Actinidia37212, Actinidia03319, Actinidia08184, Actinidia34040, Actinidia01338, Actinidia06284, Actinidia34034,
Actinidia24210, Actinidia31388, Actinidia09630, Actinidia34578, Actinidia17735, Actinidia39071, Actinidia03440, Actinidia23838, Actinidia34999, Actinidia16651, Actinidia37008, Actinidia27561, Actinidia30312, Actinidia14409, Actinidia39489, Actinidia24706, Actinidia35292, Actinidia31069, Actinidia16494, Actinidia39090, Actinidia16734, Actinidia14886, Actinidia01043, Actinidia23928, Actinidia36569,
Actinidia01804, Actinidia36861, Actinidia21920, Actinidia07641, Actinidia02020, Actinidia29654, Actinidia10015, Actinidia21306, Actinidia23583, Actinidia39827, Actinidia26982, Actinidia01272, Actinidia12173, Actinidia31546, Actinidia37118, Actinidia26026, Actinidia20683, Actinidia22896, Actinidia00898, Actinidia39110, Actinidia13312, Actinidia09215, Actinidia24465, Actinidia21169, Actinidia39896,
Actinidia25285, Actinidia34053, Actinidia06081, Actinidia39836, Actinidia07915, Actinidia17470, Actinidia03588, Actinidia35654, Actinidia28816, Actinidia24146, Actinidia16766, Actinidia28478, Actinidia36079, Actinidia21946, Actinidia23969, Actinidia31866, Actinidia22212, Actinidia23591, Actinidia22838, Actinidia06174, Actinidia14680, Actinidia31912, Actinidia38324, Actinidia08220, Actinidia25978,
Actinidia22258, Actinidia25543, Actinidia28511, Actinidia09121, Actinidia28768, Actinidia02096, Actinidia32059, Actinidia16331, Actinidia30483, Actinidia22755, Actinidia39285, Actinidia06643, Actinidia34597, Actinidia29708, Actinidia36048, Actinidia25973, Actinidia18122, Actinidia15212, Actinidia07315, Actinidia27838, Actinidia27724, Actinidia11559, Actinidia29044, Actinidia08283, Actinidia14776,
Actinidia03084, Actinidia38021, Actinidia04804, Actinidia26303, Actinidia38948, Actinidia22309, Actinidia18295, Actinidia15292, Actinidia36651, Actinidia30160, Actinidia03675, Actinidia18801, Actinidia12308, Actinidia21434, Actinidia05276, Actinidia31598, Actinidia35493, Actinidia10308, Actinidia30145, Actinidia28746, Actinidia20553, Actinidia32336, Actinidia29002, Actinidia25011, Actinidia29185,
Actinidia36014, Actinidia20766, Actinidia29630, Actinidia03094, Actinidia27030, Actinidia18155, Actinidia33070, Actinidia01527, Actinidia11053, Actinidia28570, Actinidia24313, Actinidia26623, Actinidia05395, Actinidia11413, Actinidia08753, Actinidia14423, Actinidia04303, Actinidia35056, Actinidia00411, Actinidia01502, Actinidia14960, Actinidia39635, Actinidia36012, Actinidia04904, Actinidia20305,
Actinidia35267, Actinidia12205, Actinidia19259, Actinidia08060, Actinidia16427, Actinidia18633, Actinidia20007, Actinidia03752, Actinidia26130, Actinidia38239, Actinidia07497, Actinidia05078, Actinidia11349, Actinidia30276, Actinidia16032, Actinidia26049, Actinidia37271, Actinidia06424, Actinidia00960, Actinidia21420, Actinidia01193, Actinidia32124, Actinidia03716, Actinidia07295, Actinidia07997,
Actinidia01506, Actinidia26970, Actinidia19690, Actinidia16283, Actinidia02244, Actinidia31419, Actinidia26497, Actinidia16565, Actinidia22826, Actinidia01521, Actinidia06050, Actinidia21175, Actinidia40189, Actinidia26159, Actinidia06436, Actinidia12034, Actinidia36558, Actinidia24669, Actinidia03635, Actinidia20474, Actinidia24076, Actinidia18127, Actinidia20403, Actinidia08931, Actinidia13248,
Actinidia10793, Actinidia19295, Actinidia34368, Actinidia40369, Actinidia17905, Actinidia33203, Actinidia09390, Actinidia12176, Actinidia15738, Actinidia10239, Actinidia36413, Actinidia38372, Actinidia36536, Actinidia14633, Actinidia28458, Actinidia04762, Actinidia34745, Actinidia40060, Actinidia30823, Actinidia36678, Actinidia02176, Actinidia08512, Actinidia03118, Actinidia09923, Actinidia12181,
Actinidia30806, Actinidia37726, Actinidia16398, Actinidia00929, Actinidia30446, Actinidia11232, Actinidia39018, Actinidia31050, Actinidia26895, Actinidia17279, Actinidia08136, Actinidia38054, Actinidia31257, Actinidia00814, Actinidia15681, Actinidia07971, Actinidia10984, Actinidia28498, Actinidia12741, Actinidia06094, Actinidia14565, Actinidia20865, Actinidia20625, Actinidia34026, Actinidia31414,
Actinidia29800, Actinidia32346, Actinidia32060, Actinidia17971, Actinidia12055, Actinidia07635, Actinidia24224, Actinidia27328, Actinidia24325, Actinidia06440, Actinidia06788, Actinidia14495, Actinidia09853, Actinidia00643, Actinidia08328, Actinidia20991, Actinidia09616, Actinidia04662, Actinidia09032, Actinidia28920, Actinidia30860, Actinidia07645, Actinidia33946, Actinidia31185, Actinidia36811,
Actinidia21730, Actinidia40097, Actinidia13219, Actinidia34796, Actinidia37735, Actinidia30246, Actinidia16776, Actinidia01276, Actinidia07805, Actinidia18461, Actinidia25087, Actinidia23323, Actinidia14806, Actinidia15632, Actinidia30352, Actinidia29799, Actinidia16069, Actinidia20314, Actinidia34645, Actinidia01641, Actinidia33908, Actinidia03017, Actinidia08779, Actinidia09581, Actinidia15278,
Actinidia34481, Actinidia11789, Actinidia05274, Actinidia33190, Actinidia25834, Actinidia34447, Actinidia20300, Actinidia13247, Actinidia05327, Actinidia19908, Actinidia24086, Actinidia11057, Actinidia38902, Actinidia00973, Actinidia07605, Actinidia11564, Actinidia08388, Actinidia11904, Actinidia17848, Actinidia09639, Actinidia33863, Actinidia22884, Actinidia34280, Actinidia17543, Actinidia10363,
Actinidia16188, Actinidia04493, Actinidia19122, Actinidia07406, Actinidia27435, Actinidia26341, Actinidia14526, Actinidia18972, Actinidia30445, Actinidia12581, Actinidia18824, Actinidia37826, Actinidia25889, Actinidia37825, Actinidia28538, Actinidia17146, Actinidia06936, Actinidia35532, Actinidia33080, Actinidia20994, Actinidia30014, Actinidia06382, Actinidia06080, Actinidia26228, Actinidia12191,
Actinidia07111, Actinidia15524, Actinidia13274, Actinidia08658, Actinidia35982, Actinidia17286, Actinidia06927, Actinidia00157, Actinidia15069, Actinidia24569, Actinidia13570, Actinidia02350, Actinidia05566, Actinidia11724, Actinidia15342, Actinidia08901, Actinidia27928, Actinidia36395, Actinidia03417, Actinidia06562, Actinidia10395, Actinidia14889, Actinidia35732, Actinidia28174, Actinidia02568,
Actinidia18968, Actinidia35401, Actinidia24073, Actinidia26887, Actinidia09440, Actinidia02818, Actinidia37469, Actinidia35711, Actinidia37369, Actinidia37637, Actinidia29953, Actinidia25112, Actinidia09597, Actinidia06867, Actinidia21814, Actinidia17802, Actinidia12959, Actinidia22535, Actinidia38089, Actinidia18654, Actinidia32718, Actinidia20508, Actinidia03722, Actinidia22175, Actinidia40455,
Actinidia32756, Actinidia02111, Actinidia38687, Actinidia27428, Actinidia04453, Actinidia24148, Actinidia09850, Actinidia17540, Actinidia39948, Actinidia17736, Actinidia40119, Actinidia05894, Actinidia35143, Actinidia22587, Actinidia37736, Actinidia18677, Actinidia04941, Actinidia30242, Actinidia09186, Actinidia38969, Actinidia30920, Actinidia15360, Actinidia26732, Actinidia25388, Actinidia33625,
Actinidia18726, Actinidia26138, Actinidia06106, Actinidia24105, Actinidia26027, Actinidia05136, Actinidia32084, Actinidia00529, Actinidia10764, Actinidia11281, Actinidia06105, Actinidia02716, Actinidia18181, Actinidia28539, Actinidia39902, Actinidia33211, Actinidia38286, Actinidia16574, Actinidia17442, Actinidia24652, Actinidia32942, Actinidia36233, Actinidia02021, Actinidia39217, Actinidia03829,
Actinidia30245, Actinidia07548, Actinidia09576, Actinidia01482, Actinidia17322, Actinidia13803, Actinidia03284, Actinidia10515, Actinidia01044, Actinidia10272, Actinidia22974, Actinidia01137, Actinidia21080, Actinidia37590, Actinidia13150, Actinidia37636, Actinidia22573, Actinidia28595, Actinidia22990, Actinidia34742, Actinidia17210, Actinidia36157, Actinidia14858, Actinidia15382, Actinidia35458,
Actinidia23980, Actinidia07017, Actinidia27269, Actinidia00747, Actinidia23742, Actinidia03748, Actinidia35719, Actinidia04884, Actinidia33734, Actinidia13834, Actinidia20604, Actinidia15718, Actinidia06116, Actinidia35541, Actinidia34997, Actinidia25946, Actinidia09788, Actinidia07243, Actinidia09014, Actinidia02584, Actinidia40245, Actinidia06559, Actinidia11503, Actinidia07817, Actinidia25849,
Actinidia31506, Actinidia32768, Actinidia02481, Actinidia07617, Actinidia14402, Actinidia38575, Actinidia12582, Actinidia22295, Actinidia10438, Actinidia40490, Actinidia11755, Actinidia09533, Actinidia10747, Actinidia14407, Actinidia37642, Actinidia28946, Actinidia18821, Actinidia18621, Actinidia19431, Actinidia05947, Actinidia07710, Actinidia03915, Actinidia05660, Actinidia21446, Actinidia38727,
Actinidia19886, Actinidia38943, Actinidia37093, Actinidia07481, Actinidia25321, Actinidia06467, Actinidia05661, Actinidia09708, Actinidia10014, Actinidia36665, Actinidia03681, Actinidia40348, Actinidia24107, Actinidia36394, Actinidia17324, Actinidia30207, Actinidia23054, Actinidia19503, Actinidia28620, Actinidia02512, Actinidia22994, Actinidia13642, Actinidia32726, Actinidia21193, Actinidia00478,
Actinidia33799, Actinidia13862, Actinidia25254, Actinidia17983, Actinidia02387, Actinidia29029, Actinidia04147, Actinidia12491, Actinidia31585, Actinidia25951, Actinidia11082, Actinidia24957, Actinidia11130, Actinidia12153, Actinidia07965, Actinidia33064, Actinidia10530, Actinidia27512, Actinidia27112, Actinidia07742, Actinidia34146, Actinidia39720, Actinidia05174, Actinidia04920, Actinidia35941,
Actinidia40366, Actinidia39067, Actinidia28438, Actinidia39991, Actinidia28176, Actinidia37619, Actinidia38585, Actinidia34725, Actinidia22450, Actinidia38780, Actinidia00618, Actinidia22516, Actinidia16479, Actinidia13486, Actinidia30465, Actinidia26221, Actinidia13652, Actinidia08224, Actinidia13113, Actinidia26942, Actinidia16356, Actinidia06689, Actinidia24442, Actinidia19085, Actinidia24090,
Actinidia29153, Actinidia22607, Actinidia27955, Actinidia29241, Actinidia01054, Actinidia22424, Actinidia26377, Actinidia19292, Actinidia02189, Actinidia40357, Actinidia21276, Actinidia26347, Actinidia04399, Actinidia03455, Actinidia24464, Actinidia16618, Actinidia01096, Actinidia29434, Actinidia32770, Actinidia28315, Actinidia23430, Actinidia17616, Actinidia33692, Actinidia07126, Actinidia21964,
Actinidia35794, Actinidia11108, Actinidia34466, Actinidia28611, Actinidia37699, Actinidia34029, Actinidia36606, Actinidia13210, Actinidia02044, Actinidia08265, Actinidia07766, Actinidia10388, Actinidia18014, Actinidia33704, Actinidia13776, Actinidia29906, Actinidia13616, Actinidia00657, Actinidia06963, Actinidia35777, Actinidia40439, Actinidia16472, Actinidia33765, Actinidia10226, Actinidia23424,
Actinidia21564, Actinidia02239, Actinidia08791, Actinidia31806, Actinidia13536, Actinidia22837, Actinidia02699, Actinidia15620, Actinidia05451, Actinidia01005, Actinidia06729, Actinidia21974, Actinidia36221, Actinidia37623, Actinidia23206, Actinidia25486, Actinidia26903, Actinidia17088, Actinidia21967, Actinidia07022, Actinidia28637, Actinidia15903, Actinidia02162, Actinidia22499, Actinidia02541,
Actinidia29264, Actinidia38391, Actinidia17656, Actinidia24611, Actinidia19442, Actinidia28591, Actinidia11063, Actinidia22686, Actinidia07444, Actinidia26524, Actinidia33047, Actinidia20054, Actinidia32702, Actinidia12078, Actinidia27082, Actinidia39501, Actinidia11963, Actinidia02207, Actinidia35168, Actinidia15954, Actinidia06539, Actinidia04119, Actinidia06311, Actinidia11581, Actinidia05031,
Actinidia38158, Actinidia15416, Actinidia22343, Actinidia38302, Actinidia13439, Actinidia38299, Actinidia10353, Actinidia11902, Actinidia00343, Actinidia08446, Actinidia32152, Actinidia10004, Actinidia09321, Actinidia09378, Actinidia25891, Actinidia21152, Actinidia40390, Actinidia12384, Actinidia01350, Actinidia23610, Actinidia21192, Actinidia35039, Actinidia02600, Actinidia36034, Actinidia01945,
Actinidia21010, Actinidia04398, Actinidia18934, Actinidia28765, Actinidia16554, Actinidia25964, Actinidia36577, Actinidia27406, Actinidia17903, Actinidia14547, Actinidia06126, Actinidia35206, Actinidia37191, Actinidia25454, Actinidia15930, Actinidia28463, Actinidia34397, Actinidia07254, Actinidia24150, Actinidia23288, Actinidia03587, Actinidia14153, Actinidia14708, Actinidia27033, Actinidia13040,
Actinidia12707, Actinidia01092, Actinidia00301, Actinidia18299, Actinidia33182, Actinidia13641, Actinidia19832, Actinidia35577, Actinidia31511, Actinidia23873, Actinidia13612, Actinidia30308, Actinidia19627, Actinidia31664, Actinidia27385, Actinidia17008, Actinidia12110, Actinidia13233, Actinidia13611, Actinidia05452, Actinidia38588, Actinidia12364, Actinidia19636, Actinidia02793, Actinidia39724,
Actinidia08472, Actinidia19931, Actinidia31206, Actinidia21531, Actinidia18625, Actinidia24704, Actinidia21351, Actinidia25481, Actinidia22430, Actinidia39524, Actinidia20813, Actinidia21703, Actinidia22647, Actinidia04932, Actinidia18886, Actinidia24949, Actinidia38388, Actinidia22726, Actinidia03244, Actinidia03756, Actinidia14848, Actinidia06840, Actinidia09564, Actinidia07361, Actinidia12784,
Actinidia18340, Actinidia39592, Actinidia14855, Actinidia09805, Actinidia26705, Actinidia02421, Actinidia29064, Actinidia04769, Actinidia24561, Actinidia33486, Actinidia04455, Actinidia33952, Actinidia02251, Actinidia05126, Actinidia03981, Actinidia39809, Actinidia18546, Actinidia05043, Actinidia34320, Actinidia11290, Actinidia37184, Actinidia39497, Actinidia02969, Actinidia21572, Actinidia06669

Identifier: 15
Child terms with annotated genes: RNA biosynthesis > DNA-dependent RNA polymerase (Pol) complexes (31); RNA biosynthesis > RNA polymerase I-dependent transcription (10); RNA biosynthesis > RNA polymerase II-dependent transcription (241); RNA biosynthesis > RNA polymerase III-dependent transcription (27); RNA biosynthesis > transcriptional regulation (2461); RNA biosynthesis > organelle machinery (96)
